Pathway: Glyoxylate and dicarboxylate metabolism - Haemophilus parainfluenzae
KEGG pathway hpr00630
Organism: Haemophilus parainfluenzae (Prokaryotes > Bacteria > other Gammaproteobacteria > Haemophilus)
Projected from a reference pathway through KEGG orthologs, so not all of it need apply to this organism.
Class: Metabolism > Carbohydrate metabolism

Reactions:
* 2-Phosphoglycolate => Glycolate. 2-Phosphoglycolate + H2O <=> Glycolate + Orthophosphate (R01334, EC 3.1.3.18). Catalysed by phosphoglycolate phosphatase: PARA_03890.
* Glycine => L-Serine. 5,10-Methylenetetrahydrofolate + Glycine + H2O <=> Tetrahydrofolate + L-Serine (R00945, EC 2.1.2.1). Catalysed by glycine hydroxymethyltransferase: PARA_01610.
* Hydroxypyruvate => D-Glycerate. D-Glycerate + NAD+ <=> Hydroxypyruvate + NADH + H+ (R01388, EC 1.1.1.29). Catalysed by glycerate dehydrogenase: PARA_14500.
* Glycine => Ammonia. Glycine + Tetrahydrofolate + NAD+ <=> 5,10-Methylenetetrahydrofolate + Ammonia + CO2 + NADH + H+ (R01221, EC 1.4.1.27). Catalysed by dihydrolipoyl dehydrogenase: PARA_19360.
* (S)-Malate <=> Oxaloacetate. (S)-Malate + NAD+ <=> Oxaloacetate + NADH + H+ (R00342, EC 1.1.1.37). Catalysed by malate dehydrogenase: PARA_14070.
* Formate <=> CO2. Formate + NAD+ <=> H+ + CO2 + NADH (R00519, EC 1.17.1.9). Catalysed by formate dehydrogenase iron-sulfur subunit: PARA_13690; formate dehydrogenase subunit gamma: PARA_13680.
* Glycolate <=> Glyoxylate. Glycolate + NAD+ <=> Glyoxylate + NADH + H+ (R00717, EC 1.1.1.29). Catalysed by glycerate dehydrogenase: PARA_14500.
* L-Glutamate => L-Glutamine. ATP + L-Glutamate + Ammonia <=> ADP + Orthophosphate + L-Glutamine (R00253, EC 6.3.1.2). Catalysed by glutamine synthetase: PARA_02880.
* N-Formylderivatives => Formate. 10-Formyltetrahydrofolate + H2O <=> Formate + Tetrahydrofolate (R00944, EC 3.5.1.10). Catalysed by formyltetrahydrofolate deformylase: PARA_18010.

Compounds on the reference map, across all species:
Oxygen; CO2; Ammonia; Pyruvate; Acetyl-CoA; L-Glutamate; 2-Oxoglutarate; Hydrogen peroxide; Oxaloacetate; Glycine; Succinate; Glyoxylate; Formate; L-Glutamine; L-Serine; Succinyl-CoA; Propanoyl-CoA; Butanoyl-CoA; (S)-Malate; Citrate; Glycolate; Hydroxypyruvate; 3-Phospho-D-glycerate; Oxalate; D-Glycerate; Glycolaldehyde; Isocitrate; Oxalyl-CoA; Acetoacetyl-CoA; cis-Aconitate; meso-Tartaric acid; (S)-Methylmalonyl-CoA; Formyl-CoA; Crotonoyl-CoA; Pentanoyl-CoA; (R,R)-Tartaric acid; Dihydroxyfumarate; 2-Phosphoglycolate; 4-Hydroxy-2-oxoglutarate; 2-Hydroxy-3-oxopropanoate; D-Ribulose 1,5-bisphosphate; (R)-Methylmalonyl-CoA; Ethylene glycol; 3-Ethylmalate; 3-Oxalomalate; 3-Propylmalate; Formyl phosphate; 2-Hydroxy-3-oxoadipate; 2-Hydroxy-3-oxosuccinate; trans-2,3-Epoxysuccinate; (R)-3-Hydroxybutanoyl-CoA; L-Malyl-CoA; L-erythro-3-Methylmalyl-CoA; 2-Methylfumaryl-CoA; N-Formylderivatives; (2S)-Ethylmalonyl-CoA; (2S)-Methylsuccinyl-CoA; (2R)-Ethylmalonyl-CoA
